Cell cycle organisation > mitosis and meiosis > meiotic recombination > meiotic crossover > FANCM-MHF DNA remodeling complex > DNA translocase component FANCM
Beta vulgaris, MapMan bin assignment (PLAZA 5.0)

Identifier: 13.3.5.5.4.1
Parent bin: Cell cycle organisation > mitosis and meiosis > meiotic recombination > meiotic crossover > FANCM-MHF DNA remodeling complex

Genes assigned to this bin (1):
- EL10Ac1g00109
